Organism: Olivibacter domesticus. Proteins placed by automatic annotation (unreviewed entries).

Sub-pathway: D-glyceraldehyde 3-phosphate and beta-D-fructose 6-phosphate from D-ribose 5-phosphate and D-xylulose 5-phosphate (non-oxidative stage)
Step 2 of 3: transaldolase (EC 2.2.1.2). Genes: tal (SAMN05661044_00959, A0A1H7JAD7), tal (SAMN05661044_02195, A0A1H7PD71)
  D-sedoheptulose 7-phosphate + D-glyceraldehyde 3-phosphate = D-erythrose 4-phosphate + beta-D-fructose 6-phosphate [RHEA:17053]

Sub-pathway: D-ribulose 5-phosphate from D-glucose 6-phosphate (oxidative stage)
Step 1 of 3: glucose-6-phosphate dehydrogenase (NADP(+)) (EC 1.1.1.49); glucose-6-phosphate dehydrogenase [NAD(P)(+)] (EC 1.1.1.363). Genes: zwf (SAMN05661044_04941, A0A1H7XL71)
  D-glucose 6-phosphate + NADP(+) = 6-phospho-D-glucono-1,5-lactone + NADPH + H(+) [RHEA:15841]
Step 2 of 3: 6-phosphogluconolactonase (EC 3.1.1.31). Genes: pgl (SAMN05661044_04940, A0A1H7XMY4)
  6-phospho-D-glucono-1,5-lactone + H2O = 6-phospho-D-gluconate + H(+) [RHEA:12556]
Step 3 of 3: phosphogluconate dehydrogenase (NADP(+)-dependent, decarboxylating) (EC 1.1.1.44). Genes: SAMN05661044_04942 (A0A1H7XMJ2)
  6-phospho-D-gluconate + NADP(+) = D-ribulose 5-phosphate + CO2 + NADPH [RHEA:10116]

Pathway: pentose phosphate pathway (carbohydrate degradation) in Olivibacter domesticus.
